# Longevity regulating pathway - multiple species - Mus musculus (house mouse)
KEGG pathway mmu04213
Organism: Mus musculus (house mouse) (Eukaryotes > Animals > Mammals > Rodents)
Class: Organismal Systems > Aging

Aging is a complex process of accumulation of molecular, cellular, and organ damage, leading to loss of function and increased vulnerability to disease and death. Despite the complexity of aging, recent work has shown that dietary restriction (DR) and genetic down-regulation of nutrient-sensing pathways, namely IIS (insulin/insulin-like growth factor signalling) and TOR (target-of- rapamycin) can substantially increase healthy life span of laboratory model organisms. These nutrient signaling pathways are conserved in various organisms. In worms, flies, and mammals, DR reduces signalling through IIS/TOR pathways, deactivating the PI3K/Akt/TOR intracellular signalling cascade and consequently activating the antiaging FOXO family transcription factor(s). In yeast, the effects of DR on life- span extension are associated with reduced activities of the TOR/Sch9 and Ras/PKA pathways and require the serine-threonine kinase Rim15 and transcription factors Gis1 and Msn2/4. These transcription factors (FOXO, DAF-16, Gis1, and Msn2/4) transactivate genes involved in resistance to oxidative stress, energy metabolism, DNA damage repair, glucose metabolism, autophagy and protection of proteins by chaperones.

Interactions and regulation:
  Ins1/Ins2 activates Insr.
  Insr activates Irs1 group (Irs1, Irs3, Irs4, Irs2).
  Irs1 group activates Pik3ca group (Pik3ca, Pik3cd, Pik3r1, Pik3r2, Pik3r3, Pik3cb).
  Pik3ca group activates Phosphatidylinositol-3,4,5-trisphosphate.
  Phosphatidylinositol-3,4,5-trisphosphate activates Akt1/Akt2/Akt3.
  Akt1/Akt2/Akt3 activates Adcy4 group (Adcy4, Adcy3, Adcy6, Adcy7, Adcy8, Adcy9, Adcy2, Adcy5, Adcy1).
  Akt1/Akt2/Akt3 inhibits Foxo1/Foxo3 by phosphorylation.
  Akt1/Akt2/Akt3 activates Mtor/Akt1s1/Rptor by phosphorylation.
  Akt1/Akt2/Akt3 indirectly activates Prkaa1 group (Prkaa1, Prkaa2, Prkab2, Prkag2, Prkab1, Prkag1, Prkag3).
  Adcy4 group activates 3',5'-Cyclic AMP.
  3',5'-Cyclic AMP activates Prkaca/Prkacb.
  Prkaca/Prkacb inhibits Foxo1/Foxo3 by phosphorylation.
  Foxo1/Foxo3 induces expression of Sod2, Cat and Atg5.
  Prkaa1 group inhibits Mtor/Akt1s1/Rptor.
  Mtor/Akt1s1/Rptor activates Rps6kb2/Rps6kb1 by phosphorylation.
  Igf1 activates Igf1r.
  Igf1r activates Hras/Kras/Nras.
  Hras/Kras/Nras activates Pik3ca group.
  Igf1/Ins1/Ins2 activates Igf1r.
  Igf1r activates Irs1 and Pik3ca group.
  Irs1 activates Pik3ca group.
  Akt1/Akt2/Akt3 inhibits Foxo3 by phosphorylation.
  Akt1/Akt2/Akt3 activates Mtor/Rptor by phosphorylation.
  Foxo3 induces expression of Sod1/Sod2 and Cryab group (Cryab, Hspa8, Hspa1l, Hspa1b, Hspa2, Hspa1a).
  Mtor/Rptor activates Rps6kb2/Rps6kb1 by phosphorylation.
  Mtor/Rptor inhibits Eif4ebp2.
  Eif4ebp2 induces expression of Sod1/Sod2 and Cryab group.
  Sirt1 activates Foxo1/Foxo3.
  Prkaa1 group inhibits Mtor/Rptor.
  Hdac2/Hdac1 indirectly inhibits Sirt1.
  Insr activates Irs1 and Pik3ca/Pik3cd/Pik3cb.
  Irs1 activates Pik3ca/Pik3cd/Pik3cb.
  Pik3ca/Pik3cd/Pik3cb activates Phosphatidylinositol-3,4,5-trisphosphate.
  Rps6kb2/Rps6kb1 inhibits Foxa2.
  Foxa2 induces expression of Sod2 and Cat.
  Foxo3 induces expression of Sod2 and Cat.
  Sirt1 activates Foxo3.

Genes:
  Adcy4 (104110): adenylate cyclase type 4 [K08044; EC 4.6.1.1]
  Adcy3 (104111): adenylate cyclase type 3 isoform 1 [K08043; EC 4.6.1.1]
  Prkaa1 (105787): 5'-AMP-activated protein kinase catalytic subunit alpha-1 isoform 1 [K07198; EC 2.7.11.31]
  Prkaa2 (108079): 5'-AMP-activated protein kinase catalytic subunit alpha-2 isoform 1 [K07198; EC 2.7.11.31]
  Prkab2 (108097): 5'-AMP-activated protein kinase subunit beta-2 [K07199]
  Prkag2 (108099): 5'-AMP-activated protein kinase subunit gamma-2 isoform 1 [K07200]
  Adcy6 (11512): adenylate cyclase type 6 isoform 2 [K08046; EC 4.6.1.1]
  Adcy7 (11513): adenylate cyclase type 7 [K08047; EC 4.6.1.1]
  Adcy8 (11514): adenylate cyclase type 8 isoform 1 [K08048; EC 4.6.1.1]
  Adcy9 (11515): adenylate cyclase type 9 isoform 1 [K08049; EC 4.6.1.1]
  Akt1 (11651): RAC-alpha serine/threonine-protein kinase isoform 1 [K04456; EC 2.7.11.1]
  Akt2 (11652): RAC-beta serine/threonine-protein kinase [K04456; EC 2.7.11.1]
  Atg5 (11793): autophagy protein 5 isoform 1 [K08339]
  Cat (12359): catalase [K03781; EC 1.11.1.6]
  Cryab (12955): alpha-crystallin B chain [K09542]
  Eif4ebp2 (13688): eukaryotic translation initiation factor 4E-binding protein 2 [K18644]
  Hdac2 (15182): histone deacetylase 2 [K06067; EC 3.5.1.98]
  Foxa2 (15376): hepatocyte nuclear factor 3-beta isoform b [K08035]
  Hras (15461): GTPase HRas isoform 1 [K02833]
  Hspa8 (15481): heat shock cognate 71 kDa protein isoform 1 [K03283]
  Hspa1l (15482): heat shock 70 kDa protein 1-like [K03283]
  Hspa1b (15511): heat shock 70 kDa protein 1B [K03283]
  Igf1 (16000): insulin-like growth factor I isoform 4 preproprotein [K05459]
  Igf1r (16001): insulin-like growth factor 1 receptor precursor [K05087; EC 2.7.10.1]
  Ins1 (16333): insulin-1 preproprotein [K04526]
  Ins2 (16334): insulin-2 preproprotein [K04526]
  Insr (16337): insulin receptor isoform A preproprotein [K04527; EC 2.7.10.1]
  Irs1 (16367): insulin receptor substrate 1 [K16172]
  Irs3 (16369): insulin receptor substrate 3 [K17445]
  Irs4 (16370): insulin receptor substrate 4 [K17446]
  Kras (16653): GTPase KRas isoform 2 [K07827]
  Nras (18176): GTPase NRas [K07828]
  Pik3ca (18706): phosphatidylinositol 4,5-bisphosphate 3-kinase catalytic subunit alpha isoform [K00922; EC 2.7.1.153]
  Pik3cd (18707): phosphatidylinositol 4,5-bisphosphate 3-kinase catalytic subunit delta isoform isoform a [K00922; EC 2.7.1.153]
  Pik3r1 (18708): phosphatidylinositol 3-kinase regulatory subunit alpha isoform 2 [K02649]
  Pik3r2 (18709): phosphatidylinositol 3-kinase regulatory subunit beta isoform 1 [K02649]
  Pik3r3 (18710): phosphatidylinositol 3-kinase regulatory subunit gamma isoform 1 [K02649]
  Prkaca (18747): cAMP-dependent protein kinase catalytic subunit alpha isoform 1 [K04345; EC 2.7.11.11]
  Prkacb (18749): cAMP-dependent protein kinase catalytic subunit beta isoform 1 [K04345; EC 2.7.11.11]
  Prkab1 (19079): 5'-AMP-activated protein kinase subunit beta-1 [K07199]
  Prkag1 (19082): 5'-AMP-activated protein kinase subunit gamma-1 isoform 1 [K07200]
  Hspa1a (193740): heat shock 70 kDa protein 1A [K03283]
  Clpb (20480): mitochondrial disaggregase isoform 1 precursor [K03695]
  Sod1 (20655): superoxide dismutase [Cu-Zn] [K04565; EC 1.15.1.1]
  Sod2 (20656): superoxide dismutase [Mn], mitochondrial precursor [K04564; EC 1.15.1.1]
  Adcy2 (210044): adenylate cyclase type 2 [K08042; EC 4.6.1.1]
  Adcy5 (224129): adenylate cyclase type 5 isoform 1 [K08045; EC 4.6.1.1]
  Akt3 (23797): RAC-gamma serine/threonine-protein kinase [K04456; EC 2.7.11.1]
  Prkag3 (241113): 5'-AMP-activated protein kinase subunit gamma-3 [K07200]
  Irs2 (384783): insulin receptor substrate 2 [K07187]
  Adcy1 (432530): adenylate cyclase type 1 [K08041; EC 4.6.1.1]
  Hdac1 (433759): histone deacetylase 1 [K06067; EC 3.5.1.98]
  Foxo1 (56458): forkhead box protein O1 [K07201]
  Foxo3 (56484): forkhead box protein O3 [K09408]
  Mtor (56717): serine/threonine-protein kinase mTOR [K07203; EC 2.7.11.1]
  Rps6kb2 (58988): ribosomal protein S6 kinase beta-2 [K04688; EC 2.7.11.1]
  Akt1s1 (67605): proline-rich AKT1 substrate 1 isoform b [K16184]
  Rps6kb1 (72508): ribosomal protein S6 kinase beta-1 isoform 1 [K04688; EC 2.7.11.1]
  Rptor (74370): regulatory-associated protein of mTOR isoform 2 [K07204]
  Pik3cb (74769): phosphatidylinositol 4,5-bisphosphate 3-kinase catalytic subunit beta isoform [K00922; EC 2.7.1.153]
  Sirt1 (93759): NAD-dependent protein deacetylase sirtuin-1 isoform 1 [K11411; EC 2.3.1.286]

Compounds on the reference map, across all species:
3',5'-Cyclic AMP; Phosphatidylinositol-3,4,5-trisphosphate

Related pathways:
  FoxO signaling pathway; mTOR signaling pathway; PI3K-Akt signaling pathway; AMPK signaling pathway; Longevity regulating pathway; Insulin signaling pathway

References:
  Fontana L et al. Extending healthy life span--from yeast to humans. Science 328:321-6 (2010) doi:10.1126/science.1172539
  Parrella E and Longo VD. Insulin/IGF-I and related signaling pathways regulate aging in nondividing cells: from yeast to the mammalian brain. ScientificWorldJournal 10:161-77 (2010) doi:10.1100/tsw.2010.8
  Santos J et al. Dietary Restriction and Nutrient Balance in Aging. Oxid Med Cell Longev 2016:4010357 (2016) doi:10.1155/2016/4010357
  Longo VD et al. Turning anti-ageing genes against cancer. Nat Rev Mol Cell Biol 9:903-10 (2008) doi:10.1038/nrm2526
  Longo VD et al. Programmed and altruistic ageing. Nat Rev Genet 6:866-72 (2005) doi:10.1038/nrg1706
  Longo VD and Finch CE. Evolutionary medicine: from dwarf model systems to healthy centenarians? Science 299:1342-6 (2003) doi:10.1126/science.1077991
  Mirzaei H et al. Protein and amino acid restriction, aging and disease: from yeast to humans. Trends Endocrinol Metab 25:558-66 (2014) doi:10.1016/j.tem.2014.07.002
  Kenyon CJ. The genetics of ageing. Nature 464:504-12 (2010) doi:10.1038/nature08980
  Longo VD and Fontana L. Calorie restriction and cancer prevention: metabolic and molecular mechanisms. Trends Pharmacol Sci 31:89-98 (2010) doi:10.1016/j.tips.2009.11.004
  Longo VD and Fabrizio P. Chronological aging in Saccharomyces cerevisiae. Subcell Biochem 57:101-21 (2012) doi:10.1007/978-94-007-2561-4_5
  Bitto A et al. Biochemical Genetic Pathways that Modulate Aging in Multiple Species. Cold Spring Harb Perspect Med 5:a025114 (2015) doi:10.1101/cshperspect.a025114
  Mair W and Dillin A. Aging and survival: the genetics of life span extension by dietary restriction. Annu Rev Biochem 77:727-54 (2008) doi:10.1146/annurev.biochem.77.061206.171059
  Dali-Youcef N et al. Sirtuins: the 'magnificent seven', function, metabolism and longevity. Ann Med 39:335-45 (2007) doi:10.1080/07853890701408194
  Rizki G et al. The evolutionarily conserved longevity determinants HCF-1 and SIR-2.1/SIRT1 collaborate to regulate DAF-16/FOXO. PLoS Genet 7:e1002235 (2011) doi:10.1371/journal.pgen.1002235
  Lee SH and Min KJ. Caloric restriction and its mimetics. BMB Rep 46:181-7 (2013) doi:10.5483/BMBRep.2013.46.4.033
  Bordone L and Guarente L. Calorie restriction, SIRT1 and metabolism: understanding longevity. Nat Rev Mol Cell Biol 6:298-305 (2005) doi:10.1038/nrm1616
  Canto C and Auwerx J. Calorie restriction: is AMPK a key sensor and effector? Physiology (Bethesda) 26:214-24 (2011) doi:10.1152/physiol.00010.2011
  Barbieri M et al. Insulin/IGF-I-signaling pathway: an evolutionarily conserved mechanism of longevity from yeast to humans. Am J Physiol Endocrinol Metab 285:E1064-71 (2003) doi:10.1152/ajpendo.00296.2003
  Russell SJ and Kahn CR. Endocrine regulation of ageing. Nat Rev Mol Cell Biol 8:681-91 (2007) doi:10.1038/nrm2234
